Pentose and glucuronate interconversion in Echinicola soli

Class: Carbohydrate metabolism. Proteins placed by automatic annotation (unreviewed entries).

Member: glucuronate isomerase (EC 5.3.1.12). Genes: uxaC (FKX85_14535, A0A514CK74)
  D-glucuronate = D-fructuronate [RHEA:13049]
  aldehydo-D-galacturonate = keto-D-tagaturonate [RHEA:27702]
Member: mannonate dehydratase (EC 4.2.1.8). Genes: uxuA (FKX85_09085, A0A514CH86), uxuA (FKX85_14670, A0A514CK39)
  D-mannonate = 2-dehydro-3-deoxy-D-gluconate + H2O [RHEA:20097]
Member: glucuronate isomerase (EC 5.3.1.12). Genes: uxaC (FKX85_14680, A0A514CKC9)
  aldehydo-D-galacturonate = keto-D-tagaturonate [RHEA:27702]
  D-glucuronate = D-fructuronate [RHEA:13049]
